A KEGG organism pathway
Organism: Pongo pygmaeus (Bornean orangutan) (Eukaryotes > Animals > Mammals > Primates)
Projected from a reference pathway through KEGG orthologs, so not all of it need apply to this organism.

[Interactions and regulation (reference wiring, genes placed by orthology)]
- TLR4/TLR2 activates MYD88.
- TLR4/TLR2 indirectly activates NOS2.
- MYD88 activates IRAK1/IRAK4.
- IRAK1/IRAK4 activates TRAF6.
- TRAF6 activates the complex of TAB1/TAB2 + MAP3K7.
- The complex of TAB1/TAB2 + MAP3K7 indirectly phosphorylates NFKBIB/NFKBIA.
- NFKBIB/NFKBIA dissociates from NFKB1/RELA.
- NFKB1/RELA induces expression of IL1A, IL1B, IL12A/IL12B and TNF.
- NOS2 activates Nitric oxide.
- IL4 indirectly inhibits NOS2.
- IL10 indirectly inhibits NOS2.
- C3 binds CR1.
- CR1 indirectly activates PTGS2.
- PTGS2 activates Prostaglandin E2.
- C3 binds ITGAM/ITGB2.
- ITGAM/ITGB2 indirectly activates PTGS2.
- TGFB1/TGFB2/TGFB3 indirectly inhibits NOS2.
- FCGR1A/FCGR2A/129036148 [FCGR3] indirectly activates MAPK12 group (MAPK12, MAPK11, MAPK14, MAPK13) and PTGS2.
- MAPK12 group induces expression of NOS2 and IL12A/IL12B.
- EEF1A2 group (EEF1A2, EEF1A1, 129023831 [EEF1A], 129030698 [EEF1A], 129037851 [EEF1A], 129042925 [EEF1A]) activates PTPN6.
- PTPN6 inhibits MAPK3/MAPK1 and JAK1/JAK2 by dephosphorylation.
- MAPK3/MAPK1 activates ELK1 and JUN by phosphorylation.
- ELK1 induces expression of FOS.
- JAK1/JAK2 activates STAT1 by phosphorylation.
- STAT1 induces expression of NOS2, IL12A/IL12B and 129038027 [MHC2] group (129038027 [MHC2], 129038028 [MHC2], 129038029 [MHC2], 129038031 [MHC2], 129038032 [MHC2], 129038210 [MHC2], 129038211 [MHC2], 129038212 [MHC2], 129039023 [MHC2], 129039456 [MHC2], 129039458 [MHC2], 129039459 [MHC2], 129039460 [MHC2], 129039609 [MHC2], 129039611 [MHC2]).
- N-Acylsphingosine inhibits PRKCB.
- N-Acylsphingosine indirectly inhibits MAPK3/MAPK1.
- PRKCB activates the complex of NCF2 + NCF4 + NCF1.
- PRKCB activates MAPK3/MAPK1 by phosphorylation.
- The complex of NCF2 + NCF4 + NCF1 dissociates from the complex of CYBB + CYBA.
- IFNG binds the complex of IFNGR1 + IFNGR2.
- The complex of IFNGR1 + IFNGR2 binds JAK1/JAK2.
- The complex of IFNGR1 + IFNGR2 indirectly induces expression of MARCKSL1.

[Genes]
- NFKB1 (129034831): nuclear factor NF-kappa-B p105 subunit [K02580]
- NFKBIB (129019639): NF-kappa-B inhibitor beta [K02581]
- TNF (129038427): (RefSeq) tumor necrosis factor isoform X1 [K03156]
- TRAF6 (129007610): (RefSeq) TNF receptor-associated factor 6 [K03175; EC 2.3.2.27]
- EEF1A2 (129021883): elongation factor 1-alpha 2 [K03231]
- 129023831: elongation factor 1-alpha [K03231]
- 129030698: elongation factor 1-alpha [K03231]
- 129037851: elongation factor 1-alpha [K03231]
- EEF1A1 (129039312): elongation factor 1-alpha 1 [K03231]
- 129042925: elongation factor 1-alpha [K03231]
- C3 (129019382): complement C3 [K03990]
- CR1 (129035459): complement component (3b/4b) receptor 1 [K04011]
- MAPK3 (129015849): (RefSeq) mitogen-activated protein kinase 3 [K04371; EC 2.7.11.24]
- MAPK1 (129022833): (RefSeq) mitogen-activated protein kinase 1 [K04371; EC 2.7.11.24]
- ELK1 (129024519): ETS domain-containing protein Elk-1 [K04375]
- FOS (129012966): proto-oncogene protein c-fos [K04379]
- IL1A (129030332): (RefSeq) interleukin-1 alpha [K04383]
- TAB1 (129023439): TAK1-binding protein 1 [K04403]
- TAB2 (129038270): TAK1-binding protein 2 [K04404]
- MAP3K7 (129038524): (RefSeq) mitogen-activated protein kinase kinase kinase 7 isoform X1 [K04427; EC 2.7.11.25]
- MAPK12 (129023434): (RefSeq) mitogen-activated protein kinase 12 isoform X7 [K04441; EC 2.7.11.24]
- MAPK11 (129023436): (RefSeq) mitogen-activated protein kinase 11 isoform X1 [K04441; EC 2.7.11.24]
- MAPK14 (129038359): (RefSeq) mitogen-activated protein kinase 14 isoform X2 [K04441; EC 2.7.11.24]
- MAPK13 (129038547): (RefSeq) mitogen-activated protein kinase 13 isoform X1 [K04441; EC 2.7.11.24]
- JAK2 (129043691): (RefSeq) tyrosine-protein kinase JAK2 [K04447; EC 2.7.10.2]
- JUN (129036837): transcription factor AP-1 [K04448]
- IL1B (129030333): (RefSeq) interleukin-1 beta [K04519]
- IFNG (129010659): (RefSeq) interferon gamma [K04687]
- MYD88 (129032803): myeloid differentiation primary response protein MyD88 [K04729]
- IRAK1 (129023968): (RefSeq) interleukin-1 receptor-associated kinase 1 isoform X1 [K04730; EC 2.7.11.1]
- IRAK4 (129009780): (RefSeq) interleukin-1 receptor-associated kinase 4 isoform X1 [K04733; EC 2.7.11.1]
- NFKBIA (129013001): NF-kappa-B inhibitor alpha [K04734]
- RELA (129008417): transcription factor p65 [K04735]
- IFNGR1 (129038552): interferon gamma receptor 1 [K05132]
- IFNGR2 (129022516): interferon gamma receptor 2 [K05133]
- IL12A (129033150): (RefSeq) interleukin-12 subunit alpha [K05406]
- IL12B (129036747): (RefSeq) interleukin-12 subunit beta [K05425]
- IL4 (129036373): (RefSeq) interleukin-4 isoform X1 [K05430]
- IL10 (129032072): (RefSeq) interleukin-10 [K05443]
- PTPN6 (129010364): (RefSeq) tyrosine-protein phosphatase non-receptor type 6 isoform X1 [K05697; EC 3.1.3.48]
- ITGB1 (129006069): integrin beta 1 [K05719]
- ITGAM (129015874): integrin alpha M [K06461]
- 129036148: low affinity immunoglobulin gamma Fc receptor III [K06463]
- ITGB2 (129022408): integrin beta 2 [K06464]
- FCGR2A (129036184): low affinity immunoglobulin gamma Fc receptor II-a [K06472]
- ITGA4 (129032144): integrin alpha 4 [K06483]
- FCGR1A (129028589): high affinity immunoglobulin gamma Fc receptor I [K06498]
- 129038027: MHC class II antigen [K06752]
- 129038028: MHC class II antigen [K06752]
- 129038029: MHC class II antigen [K06752]
- 129038031: MHC class II antigen [K06752]
- 129038032: MHC class II antigen [K06752]
- 129038210: MHC class II antigen [K06752]
- 129038211: MHC class II antigen [K06752]
- 129038212: MHC class II antigen [K06752]
- 129039023: MHC class II antigen [K06752]
- 129039456: MHC class II antigen [K06752]
- 129039458: MHC class II antigen [K06752]
- 129039459: MHC class II antigen [K06752]
- 129039460: MHC class II antigen [K06752]
- 129039609: MHC class II antigen [K06752]
- 129039611: MHC class II antigen [K06752]
- CYBA (129015797): cytochrome b-245, alpha polypeptide [K08009]
- NCF2 (129009804): neutrophil cytosolic factor 2 [K08010]
- NCF1 (129041221): neutrophil cytosolic factor 1 [K08011]
- NCF4 (129023590): neutrophil cytosolic factor 4 [K08012]
- TLR2 (129035412): toll-like receptor 2 [K10159]
- TLR4 (129044357): toll-like receptor 4 [K10160]
- JAK1 (129034648): (RefSeq) tyrosine-protein kinase JAK1 isoform X1 [K11217; EC 2.7.10.2]
- STAT1 (129031864): signal transducer and activator of transcription 1 [K11220]
- PTGS2 (129013985): (RefSeq) prostaglandin G/H synthase 2 [K11987; EC 1.14.99.1]
- NOS2 (129018293): (RefSeq) nitric oxide synthase, inducible isoform X1 [K13241; EC 1.14.13.39]
- TGFB1 (129021011): (RefSeq) transforming growth factor beta-1 proprotein isoform X2 [K13375]
- TGFB2 (129007599): (RefSeq) transforming growth factor beta-2 proprotein isoform X2 [K13376]
- TGFB3 (129012456): (RefSeq) transforming growth factor beta-3 proprotein isoform X1 [K13377]
- MARCKSL1 (129020402): MARCKS-related protein [K13536]
- PRKCB (129015694): (RefSeq) protein kinase C beta type isoform X1 [K19662; EC 2.7.11.13]
- CYBB (129025088): NADPH oxidase 2 [K21421; EC 1.-.-.-]

This pathway is Leishmaniasis - Pongo pygmaeus (Bornean orangutan).
KEGG pathway ppyg05140
Class: Human Diseases > Infectious disease: parasitic
